Organism: Oryza barthii
Source: PlantRegMap
Method: promoter scan with the factor's binding motif, no further support

Genes with the motif in their promoter (302):
OBART07G07510, OBART03G05080, OBART02G13510, OBART04G13360, OBART09G04360, OBART11G18920, OBART02G16450, OBART10G14900, OBART05G14130, OBART03G33970, EPlOBAG00000000798, OBART06G22220, OBART02G27210, OBART01G17340, OBART02G35370, OBART01G09640, OBART04G13340, OBART01G39240, OBART10G13420, OBART02G11700, OBART11G06320, OBART02G18210, OBART12G18770, OBART09G05890, OBART06G11920,
EPlOBAG00000001876, OBART03G28950, OBART05G04860, OBART01G11180, OBART02G34780, OBART05G13820, OBART01G02370, OBART11G16870, OBART04G26970, OBART04G23680, OBART07G02380, OBART12G16300, OBART07G06500, EPlOBAG00000000138, OBART12G05890, OBART06G02910, OBART05G15880, OBART04G03390, OBART11G23420, OBART06G11250, OBART07G24190, OBART02G22730, OBART03G26930, OBART01G04390, OBART04G19910,
EPlOBAG00000000156, OBART06G08060, OBART05G16390, OBART01G34430, OBART01G18030, OBART04G08700, OBART07G22000, OBART04G14190, OBART06G21930, OBART06G19570, OBART03G37980, OBART01G32260, OBART04G23920, OBART09G07940, OBART03G26010, OBART01G05910, OBART12G16600, OBART06G14250, OBART03G38510, OBART06G23420, OBART05G19380, OBART12G15010, OBART11G12900, OBART02G05290, OBART01G14170,
OBART04G20470, OBART11G18580, OBART04G25520, OBART11G12080, OBART09G12450, OBART11G20500, OBART03G00160, OBART09G01020, OBART02G28330, OBART05G08320, OBART02G04920, OBART11G09760, OBART12G03780, OBART06G14080, OBART01G33680, OBART02G11400, OBART07G04940, OBART11G00440, OBART03G26090, OBART02G16330, OBART08G09340, OBART12G05620, OBART03G08290, OBART11G05260, OBART04G29810,
OBART12G15270, OBART02G30220, OBART05G03200, OBART10G10260, EPlOBAG00000000636, OBART07G26650, OBART03G21400, OBART04G23100, OBART10G04160, OBART12G06600, EPlOBAG00000000932, OBART05G17350, OBART01G25930, OBART06G12720, OBART07G14610, OBART07G11130, OBART06G19090, OBART06G01300, OBART05G06400, OBART06G08200, OBART11G13850, OBART07G13670, OBART02G13600, OBART02G24100, OBART07G02400,
OBART07G12960, OBART02G04410, OBART10G10390, OBART07G11940, OBART04G13090, OBART02G13050, OBART05G13040, OBART03G28910, OBART01G19950, OBART06G22150, OBART04G27850, OBART02G02940, OBART11G12000, OBART09G00680, OBART02G12480, OBART02G17860, OBART11G21850, EPlOBAG00000001950, OBART11G08360, OBART06G04430, OBART12G05820, OBART01G00660, OBART04G18590, OBART01G31600, OBART06G23940,
OBART06G05760, OBART10G13270, OBART02G18980, OBART08G11250, OBART01G09410, OBART10G09470, OBART01G38520, OBART06G11770, OBART09G14530, OBART03G23360, OBART05G09370, OBART03G10730, OBART02G24870, OBART09G03240, OBART09G07360, OBART03G28940, OBART03G21110, OBART09G13050, OBART05G01330, OBART08G14600, OBART02G31900, OBART01G14150, OBART02G19110, OBART01G08000, OBART10G10250,
OBART02G14760, OBART07G18360, OBART04G26860, OBART11G23480, OBART01G30020, OBART02G16600, OBART11G13770, OBART10G06080, OBART11G01360, OBART04G26300, OBART10G07400, OBART12G17410, OBART10G04940, OBART03G23760, OBART02G15060, EPlOBAG00000000568, OBART11G03020, OBART08G14050, OBART08G17940, OBART09G10660, EPlOBAG00000001877, OBART03G18380, OBART01G37270, OBART03G34480, OBART05G05450,
OBART12G04530, OBART01G38530, OBART05G07940, OBART11G05390, OBART03G11290, OBART07G13880, OBART04G18840, OBART06G26180, OBART09G18980, OBART01G05100, OBART01G40420, OBART03G35540, OBART08G01080, OBART01G42740, OBART08G14260, OBART01G37020, OBART08G20590, OBART01G32270, OBART04G14080, OBART01G06670, OBART11G08960, OBART05G08840, OBART02G26860, OBART09G12620, OBART02G19640,
OBART12G11600, OBART06G14280, OBART10G10380, OBART04G02540, OBART02G19620, OBART01G26330, OBART12G16700, OBART05G27280, OBART02G17710, OBART05G01160, OBART09G12120, OBART09G12570, OBART01G42070, OBART12G00530, EPlOBAG00000001394, OBART03G06820, OBART02G06090, OBART03G36120, OBART06G10520, OBART05G20300, OBART03G32810, OBART07G18130, OBART06G08880, OBART04G09380, OBART03G16400,
EPlOBAG00000001472, OBART05G08930, OBART05G23410, OBART05G08880, OBART02G23870, OBART08G20320, OBART04G24520, OBART07G00490, OBART01G36230, OBART12G20140, OBART04G29680, OBART09G16450, OBART06G20410, OBART10G11200, OBART05G08920, EPlOBAG00000002476, OBART11G18040, OBART12G18640, OBART09G05730, OBART08G07100, OBART02G04260, OBART02G29300, OBART01G44690, OBART01G29130, OBART08G05890,
OBART08G04360, OBART09G07110, OBART11G02800, OBART01G40090, OBART12G01010, OBART01G24620, OBART01G28510, OBART01G22230, OBART01G38680, OBART01G16210, OBART05G20100, OBART06G22940, OBART12G11100, OBART03G01100, OBART01G28520, OBART03G00780, OBART08G10320, OBART09G20050, OBART05G13850, OBART01G11010, OBART05G25300, OBART07G05310, OBART09G13190, OBART03G41760, OBART05G02850,
EPlOBAG00000001953, OBART03G04690

Regulon: OBART08G01010 targets
